Pyrimidine metabolism in Zobellia galactanivorans DsiJT
Subsystem of EMBL GEMs Zobellia galactanivorans DsiJT, a genome-scale metabolic model of Zobellia galactanivorans DsiJT. It holds 4 reactions and 3 genes.
The model file names no subsystems; reactions are grouped by the subsystem or pathway that their identifiers have in BiGG, VMH, KEGG or MetaCyc, so a group may be only a fragment of its pathway.

- DCMP + H+ + H2O <=> DUMP + Ammonium in the cytosol. DCMP deaminase (EC 3.5.4.12), encoded by WP_013993249.1.
- Cytidine + ITP => CMP + H+ + IDP in the cytosol. ITP:cytidine 5'-phosphotransferase (EC 2.7.1.48), encoded by WP_013995042.1.
- H+ + IDP + Phosphoenolpyruvate => ITP + Pyruvate in the cytosol. Pyruvate kinase(5) (EC 2.7.1.40), encoded by WP_013992957.1.
- ITP + Uridine => H+ + IDP + UMP in the cytosol. Uridine kinase (ITP:Uridine) (EC 2.7.1.48), encoded by WP_013995042.1.

Genes: WP_013993249.1, WP_013995042.1, WP_013992957.1